Organism: Vaccinium macrocarpon
Source: MapMan bin assignment (PLAZA 5.0)

Genes assigned to this bin (3):
- vmacro01119
- vmacro16182
- vmacro02254

MapMan bin: Protein biosynthesis > translation initiation > mRNA loading > mRNA unwinding factor (eIF4B)
Identifier: 17.4.2.2
Parent bin: Protein biosynthesis > translation initiation > mRNA loading
